Organism: Trochodendron aralioides
Source: MapMan bin assignment (PLAZA 5.0)

Genes assigned to this bin (5):
TAR371G1233, TAR374G0652, TAR446G0001, TAR629G0537, TAR629G0702

MapMan bin: Nucleotide metabolism > deoxynucleotides > salvage pathway > nucleoside diphosphate kinase
Identifier: 6.3.2.4
Parent bin: Nucleotide metabolism > deoxynucleotides > salvage pathway
